Nicotinate and nicotinamide metabolism - Gracilibacillus caseinilyticus
KEGG pathway gcs00760
Organism: Gracilibacillus caseinilyticus (Prokaryotes > Bacteria > Bacilli > Gracilibacillus)
Projected from a reference pathway through KEGG orthologs, so not all of it need apply to this organism.
Class: Metabolism > Metabolism of cofactors and vitamins

NAD biosynthesis, aspartate => quinolinate => NAD (module M00115, complete in this genome):
1. L-Aspartate => Iminoaspartate. L-Aspartate + Oxygen <=> Iminoaspartate + Hydrogen peroxide (R00481, EC 1.4.3.16). Catalysed by L-aspartate oxidase: nadB (MUN88_14710).
2. Iminoaspartate => Quinolinate. Quinolinate + 2 H2O + Orthophosphate <=> Iminoaspartate + Glycerone phosphate (R04292, EC 2.5.1.72). Catalysed by quinolinate synthase: nadA (MUN88_14720).
3. Quinolinate => Nicotinate D-ribonucleotide. Nicotinate D-ribonucleotide + Diphosphate + CO2 <=> Quinolinate + 5-Phospho-alpha-D-ribose 1-diphosphate (R03348, EC 2.4.2.19). Catalysed by nicotinate-nucleotide pyrophosphorylase (carboxylating): nadC (MUN88_14715).
4. Nicotinate D-ribonucleotide <=> Deamino-NAD+. ATP + Nicotinate D-ribonucleotide <=> Diphosphate + Deamino-NAD+ (R03005, EC 2.7.7.18). Catalysed by nicotinate-nucleotide adenylyltransferase: MUN88_15015.
5. Deamino-NAD+ => NAD+. ATP + Deamino-NAD+ + Ammonia <=> AMP + Diphosphate + NAD+ (R00189, EC 6.3.1.5). Catalysed by NAD+ synthase: nadE (MUN88_03935).

Further reactions:
Succinate semialdehyde => Succinate. Succinate semialdehyde + NAD+ + H2O <=> Succinate + NADH + H+ (R00713, EC 1.2.1.16). Catalysed by succinate-semialdehyde dehydrogenase / glutarate-semialdehyde dehydrogenase: MUN88_00185.
Succinate semialdehyde => Succinate. Succinate semialdehyde + NADP+ + H2O <=> Succinate + NADPH + H+ (R00714, EC 1.2.1.16, 1.2.1.79). Catalysed by succinate-semialdehyde dehydrogenase / glutarate-semialdehyde dehydrogenase: MUN88_00185.
Nicotinate D-ribonucleotide <=> Nicotinate. Nicotinate D-ribonucleotide + Diphosphate + ADP + Orthophosphate <=> Nicotinate + 5-Phospho-alpha-D-ribose 1-diphosphate + ATP + H2O + H+ (R01724, EC 6.3.4.21). Catalysed by nicotinate phosphoribosyltransferase: MUN88_03940.
Nicotinate D-ribonucleotide => Nicotinate D-ribonucleoside. Nicotinate D-ribonucleotide + H2O <=> Nicotinate D-ribonucleoside + Orthophosphate (R03346, EC 3.1.3.5). Catalysed by 5'-nucleotidase / UDP-sugar diphosphatase: MUN88_00595.
Nicotinate D-ribonucleoside <=> Nicotinate. Nicotinate D-ribonucleoside + Orthophosphate <=> Nicotinate + alpha-D-Ribose 1-phosphate + H+ (R02295, EC 2.4.2.1). Catalysed by purine-nucleoside phosphorylase: MUN88_18640; purine-nucleoside phosphorylase: deoD (MUN88_18990).
Nicotinamide D-ribonucleotide <=> NAD+. ATP + Nicotinamide D-ribonucleotide <=> Diphosphate + NAD+ (R00137, EC 2.7.7.18). Catalysed by nicotinate-nucleotide adenylyltransferase: MUN88_15015.
NAD+ => NADP+. ATP + NAD+ <=> ADP + NADP+ (R00104, EC 2.7.1.23). Catalysed by NAD+ kinase: MUN88_12650, MUN88_13770.
Nicotinamide D-ribonucleotide => Nicotinamide-beta-riboside. Nicotinamide D-ribonucleotide + H2O <=> Nicotinamide-beta-riboside + Orthophosphate (R02323, EC 3.1.3.5). Catalysed by 5'-nucleotidase / UDP-sugar diphosphatase: MUN88_00595.
Nicotinamide-beta-riboside <=> Nicotinamide. Nicotinamide-beta-riboside + Orthophosphate <=> Nicotinamide + alpha-D-Ribose 1-phosphate (R02294, EC 2.4.2.1). Catalysed by purine-nucleoside phosphorylase: MUN88_18640; purine-nucleoside phosphorylase: deoD.

Modules complete in this genome:
NAD biosynthesis, aspartate => quinolinate => NAD (M00115)
